Biosynthesis of various siderophores - Staphylococcus auricularis
KEGG pathway saul00975
Organism: Staphylococcus auricularis (Prokaryotes > Bacteria > Bacilli > Staphylococcus)
Genes are placed on KEGG's reference pathway by orthology. The organism may not use every step.
Class: Metabolism > Biosynthesis of other secondary metabolites

Staphyloferrin A biosynthesis, L-ornithine => staphyloferrin A (module M00876, complete in this genome):
(1) L-Ornithine <=> D-Ornithine (R00672, EC 5.1.1.12). Catalysed by ornithine racemase: I6G39_03110.
(2) D-Ornithine + Citrate => N5-Citryl-D-ornithine. D-Ornithine + Citrate + ATP <=> N5-Citryl-D-ornithine + AMP + Diphosphate (R12353, EC 6.3.2.58). Catalysed by D-ornithine---citrate ligase: I6G39_03095.
(3) N5-Citryl-D-ornithine + Citrate => Staphyloferrin A. N5-Citryl-D-ornithine + Citrate + ATP <=> Staphyloferrin A + AMP + Diphosphate (R12354, EC 6.3.2.57). Catalysed by staphyloferrin A synthase: I6G39_03105.

Modules complete in this genome:
  Staphyloferrin A biosynthesis, L-ornithine => staphyloferrin A (M00876)
